Gut microbiome atlas model msp_0994: Peptidoglycan biosynthesis
Organism: Selenomonadaceae bacterium UBA2829 (metagenomic species pangenome msp_0994)
6 reactions.
The model file names no subsystems; reactions are grouped by the subsystem or pathway that their identifiers have in BiGG, VMH, KEGG or MetaCyc, so a group may be only a fragment of its pathway.

1. UDP-N-acetylmuramoyl-L-alanyl-D-glutamyl-L-lysine:alanyl-D-alanine, EC 6.3.2.10
   ATP + Ala-Ala + UDP-N-acetylmuramoyl-L-alanyl-D-glutamyl-L-lysine -> ADP + Phosphate + H+ + UDP-N-acetylmuramoyl-L-alanyl-D-glutamyl-L-lysyl-D-alanyl-D-alanine  (cytosol)

2. Undecaprenyl-diphospho-N-acetylmuramoyl-(N-acetylglucosamine)-, EC 6.3.1.2
   ATP + NH3 + Undecaprenyl-diphospho-N-acetylmuramoyl-(N-acetylglucosamine)-L-alanyl-gamma-D-glutamyl-L-lysyl-D-alanyl-D-alanine -> ADP + Phosphate + H+ + Undecaprenyl-diphospho-N-acetylmuramoyl-(N-acetylglucosamine)-L-alanyl-D-isoglutaminyl-L-lysyl-D-alanyl-D-alanine  (cytosol)

3. Undecaprenyl-diphosphate phosphohydrolase, EC 3.6.1.27
   H2O + Bactoprenyl diphosphate -> Phosphate + H+ + Undecaprenylphosphate  (cytosol)

4. UDPMurAc(oyl-L-Ala-D-gamma-Glu-L-Lys-D-Ala-D-Ala):undecaprenyl-, EC 2.7.8.13
   Undecaprenylphosphate + UDPMurAc(oyl-L-Ala-D-gamma-Glu-L-Lys-D-Ala-D-Ala) <-> UMP + MurAc(oyl-L-Ala-D-gamma-Glu-L-Lys-D-Ala-D-Ala)-diphospho- undecaprenol  (cytosol)

5. UDPMurAc(oyl-L-Ala-D-gamma-Glu-L-Lys-D-Ala-D-Ala):undecaprenyl-, EC 2.7.8.13
   Undecaprenylphosphate + UDP-N-acetylmuramoyl-L-alanyl-D-glutamyl-6-carboxy-L-lysyl-D-alanyl- D-alanine <-> UMP + Undecaprenyl-diphospho-N-acetylmuramoyl-L-alanyl-D-glutamyl-meso-2-6-diaminopimeloyl-D-alanyl-D-alanine  (cytosol)

6. UDP-N-acetylglucosamine-N-acetylmuramyl-(pentapeptide)pyrophosphoryl-undecaprenol N-acetylglucosamine transferase, EC 2.4.1.227
   UDP-N-acetylglucosamine + Undecaprenyl-diphospho-N-acetylmuramoyl-L-alanyl-D-glutamyl-meso-2-6-diaminopimeloyl-D-alanyl-D-alanine <-> UDP + Undecaprenyl-diphospho-N-acetylmuramoyl--N-acetylglucosamine-L-ala-D-glu-meso-2-6-diaminopimeloyl-D-ala-D-ala  (cytosol)